X-linked recessive disease
Mus musculus, Rat Genome Database disease ontology annotations

A X-linked monogenic disease that has material basis in recessive inheritance.

Identifier: DOID:0080012
Synonyms: X-linked recessive inheritance
Parent terms: is a X-linked monogenic disease
Child terms with annotated genes: Barth syndrome (3); X-linked sideroblastic anemia with ataxia (1); Aland Island eye disease (1); Allan-Herndon-Dudley syndrome (1); blue cone monochromacy (1); Borjeson-Forssman-Lehmann syndrome (1); Dent disease (3); X-linked myopathy with excessive autophagy (1); congenital nonspherocytic hemolytic anemia 9 (1); visceral heterotaxy 1 (1); congenital disorder of glycosylation type IIr (1); X-linked severe combined immunodeficiency (1); CD40 ligand deficiency (3); sideroblastic anemia 1 (1); Kennedy's disease (2); Renpenning syndrome (1); MASA syndrome (3); Simpson-Golabi-Behmel syndrome type 1 (5); X-linked chondrodysplasia punctata 1 (2); megalocornea (10); Ritscher-Schinzel syndrome 2 (2); Brunner syndrome (1); X-linked lymphoproliferative syndrome 1 (1); X-linked lymphoproliferative syndrome 2 (1); X-linked juvenile retinoschisis 1 (1); syndromic X-linked intellectual disability 5 (2); MEHMO syndrome (1); syndromic X-linked intellectual disability Snyder type (1); Prieto syndrome (1); syndromic X-linked intellectual disability Claes-Jensen type (3); syndromic X-linked intellectual disability Turner type (2); syndromic X-linked intellectual disability Siderius type (1); Wilson-Turner syndrome (2); Wieacker-Wolff syndrome (1); Norrie disease (3); isolated growth hormone deficiency type III (1); Holoprosencephaly 13, X-linked (1); immunodeficiency 98 (2); immunodeficiency 102 (1); immunodeficiency 118 (1); X-linked spermatogenic failure 9 (1); X-linked dyskeratosis congenita (5); X-linked spermatogenic failure 2 (1); X-linked chronic granulomatous disease (3); X-linked Emery-Dreifuss muscular dystrophy 1 (3); X-linked Emery-Dreifuss muscular dystrophy 6 (2); X-linked spermatogenic failure 7 (1); X-linked congenital hydrocephalus (1); multiple congenital anomalies-hypotonia-seizures syndrome 2 (1); X-linked adrenal hypoplasia congenita (1); developmental and epileptic encephalopathy 8 (1); syndromic X-linked mental retardation 35 (1); Galloway-Mowat syndrome 2 (1); X-linked immunodeficiency with magnesium defect, Epstein-Barr virus infection, and neoplasia (1); Simpson-Golabi-Behmel syndrome type 2 (1); X-linked recessive hypophosphatemic rickets (1); X-linked spondyloepiphyseal dysplasia tarda (1); developmental and epileptic encephalopathy 1 (28); congenital disorder of glycosylation Iy (1); X-linked chronic idiopathic intestinal pseudo-obstruction (1)
Evidence codes: ISO sequence orthology

Genes annotated directly (4):
- Gata1 (GATA binding protein 1): ISO from ClinVar PMID:25741868
- Huwe1 (HECT, UBA and WWE domain containing 1): ISO from ClinVar PMID:25741868
- Pou3f4 (POU domain, class 3, transcription factor 4): ISO from ClinVar PMID:35982127
- Usp9x (ubiquitin specific peptidase 9, X chromosome): ISO from ClinVar PMID:25741868

Further genes annotated to more specific terms (254):
Abcb7, Abcd1, Acox1, Acsbg1, Acvrl1, Aff2, Aifm1, Akap6, Alas2, Aldh16a1, Alg13, Amer1, Ammecr1, Ap1s2, Ar, Arhgef6, Arhgef9, Arx, Atn1, Atp11c, Atp2b3, Atp6ap1, Atp6ap2, Atp7a, Avpr2,
Baz1a, Bcorl1, Bgn, Brwd3, Btk, C3, Cacna1a, Cacna1c, Cacna1f, Cad, Camta1, Cask, Cc2d2a, Ccdc22, Ccl2, Cd4, Cd40, Cd40lg, Cdkl5, Cfap47, Cfap96, Cfb, Cfp, Chd2, Chrdl1,
Clcn4, Clcn5, Cldn16, Cldn19, Col11a1, Commd8, Ct55, Ctss, Cul4b, Cyba, Cybb, Cyp1b1, Dag1, Dclre1b, Ddx3x, Dkc1, Dlg3, Dmd, Dock8, Dok7, Ebp, Eda, Eif2s3x, Elane, Elf4,
Emd, F2, F8, F9, Fancb, Fasl, Fcgr3, Fgd1, Fgf16, Fhl1, Fkbp1a, Flna, Foxp3, Frmd7, Frmpd4, Ftsj1, Fzd4, Gabrb3, Gdnf, Gjb2, Gjc2, Gpc3, Gpc4, H2-Aa, Hc,
Hcfc1, Hcn1, Hdac8, Hmox1, Hnrnpu, Hprt1, Hs6st2, Ifng, Igsf1, Ikbkg, Il10, Il1rapl1, Il2rg, Inpp5b, Iqsec2, Irs4, Itga7, Itpa, Kcna2, Kcnq2, Kdm5c, Kif4, Klhl15, Kmt2d, L1cam,
Lage3, Las1l, Lman1, Lmna, Ltbp2, Magt1, Maoa, Map3k7, Mbtps2, Mcfd2, Mcts1, Mecp2, Med12, Mest, Mid1, Mid2, Mmp10, Mmp2, Mmp9, Msn, Mthfr, Mvk, Ndp, Ndufa1, Ndufb11,
Nfix, Nhsl2, Nos1, Nr0b1, Nrxn2, Nsdhl, Nyx, Ocrl, Ofd1, Opn1mw, Otc, Pacs2, Pak3, Pcdh19, Pex13, Pex26, Pex5, Pgk1, Phf6, Phf8, Phka1, Phka2, Piga, Pik3r1, Pkd1,
Pla2g6, Plat, Plcb1, Plp1, Pof1b, Pola1, Postn, Pot1a, Pqbp1, Prps1, Pten, Pwwp3b, Rab33a, Rab39b, Rag1, Rbbp7, Reps2, Retsat, Rpgr, Rpl10, Rs1, Rtel1, Rtl9, Sall1, Sash3,
Scn1a, Scn1b, Scn8a, Set, Sh2d1a, Sh3kbp1, Slc16a2, Slc25a12, Slc9a7, Sms, Sod2, Spast, Ssr4, St3gal3, Stag2, Sts, Stx1b, Stxbp1, Sun1, Synj1, Syp, Taf1, Tafazzin, Tbc1d24, Tert,
Tex11, Tfpi, Tgfb1, Thoc2, Timp1, Timp2, Tlr7, Tlr8, Trappc2, Tspan12, Tspan7, Tsr2, Tubb3, Uba1, Ufsp2, Usp27x, Utrn, Vma21, Vwf, Was, Washc4, Wipf1, Wnk3, Wrn, Wwox,
Xdh, Xiap, Zc4h2, Zic3
